Pathway: O-Antigen nucleotide sugar biosynthesis - Methanofervidicoccus sp. A16
KEGG pathway metf00541
Organism: Methanofervidicoccus sp. A16 (Prokaryotes > Archaea > Methanobacteriota > Methanofervidicoccus)
Projected from a reference pathway through KEGG orthologs, so not all of it need apply to this organism.
Class: Metabolism > Glycan biosynthesis and metabolism

## UDP-ManNAcA biosynthesis, UDP-GlcNAc => UDP-ManNAcA (module M01014, complete in this genome)
Step 1: UDP-N-acetyl-alpha-D-glucosamine <=> UDP-N-acetyl-D-mannosamine (R00420, EC 5.1.3.14). Catalysed by UDP-N-acetylglucosamine 2-epimerase (non-hydrolysing): CFE53_00275.
Step 2: UDP-N-acetyl-D-mannosamine => UDP-N-acetyl-D-mannosaminouronate. UDP-N-acetyl-D-mannosamine + 2 NAD+ + H2O <=> UDP-N-acetyl-D-mannosaminouronate + 2 NADH + 2 H+ (R03317, EC 1.1.1.336). Catalysed by UDP-N-acetyl-D-mannosaminuronic acid dehydrogenase: CFE53_03325.

## dTDP-L-Rha biosynthesis, Glc-1P => dTDP-L-Rha (module M00793, partly present)
Step 1: D-Glucose 1-phosphate => dTDP-glucose. dTTP + D-Glucose 1-phosphate <=> Diphosphate + dTDP-glucose (R02328, EC 2.7.7.24). Catalysed by glucose-1-phosphate thymidylyltransferase: rfbA (CFE53_00995); UDP-N-acetylglucosamine diphosphorylase / glucose-1-phosphate thymidylyltransferase / UDP-N-acetylgalactosamine diphosphorylase / glucosamine-1-phosphate N-acetyltransferase / galactosamine-1-phosphate N-acetyltransferase: CFE53_04600.
Step 2: dTDP-glucose => dTDP-4-oxo-6-deoxy-D-glucose. Reaction R06513. No gene is listed for this step.
Step 3: dTDP-4-oxo-6-deoxy-D-glucose <=> dTDP-4-dehydro-beta-L-rhamnose (R06514, EC 5.1.3.13). Catalysed by dTDP-4-dehydrorhamnose 3,5-epimerase: rfbC (CFE53_00985).
Step 4: dTDP-4-dehydro-beta-L-rhamnose => dTDP-L-rhamnose. dTDP-L-rhamnose + NADP+ <=> dTDP-4-dehydro-beta-L-rhamnose + NADPH + H+ (R02777, EC 1.1.1.133). Catalysed by dTDP-4-dehydrorhamnose reductase: rfbD (CFE53_00980).

## Further reactions
* UDP-N-acetyl-alpha-D-glucosamine => UDP-2-acetamido-2,6-dideoxy-beta-L-arabino-hexos-4-ulose. UDP-N-acetyl-alpha-D-glucosamine <=> UDP-2-acetamido-2,6-dideoxy-beta-L-arabino-hexos-4-ulose + H2O (R09697, EC 4.2.1.115). Catalysed by UDP-N-acetylglucosamine 4,6-dehydratase: pseB (CFE53_01750).
* UDP-glucose => UDP-glucuronate. UDP-glucose + H2O + 2 NAD+ <=> UDP-glucuronate + 2 NADH + 2 H+ (R00286, EC 1.1.1.22). Catalysed by UDPglucose 6-dehydrogenase: CFE53_01615.
* GDP-mannose => GDP-4-dehydro-6-deoxy-D-mannose. GDP-mannose <=> GDP-4-dehydro-6-deoxy-D-mannose + H2O (R00888, EC 4.2.1.47). Catalysed by GDPmannose 4,6-dehydratase: gmd (CFE53_00925).
* D-Mannose 1-phosphate <=> GDP-mannose. GTP + D-Mannose 1-phosphate <=> Diphosphate + GDP-mannose (R00885, EC 2.7.7.13). Catalysed by mannose-1-phosphate guanylyltransferase / mannose-6-phosphate isomerase: CFE53_01000.
* D-Glucose 1-phosphate <=> UDP-glucose. UTP + D-Glucose 1-phosphate <=> Diphosphate + UDP-glucose (R00289, EC 2.7.7.9). Catalysed by UTP--glucose-1-phosphate uridylyltransferase: galU (CFE53_05775).
* N-Acetyl-alpha-D-glucosamine 1-phosphate => UDP-N-acetyl-alpha-D-glucosamine. UTP + N-Acetyl-alpha-D-glucosamine 1-phosphate <=> Diphosphate + UDP-N-acetyl-alpha-D-glucosamine (R00416, EC 2.7.7.23). Catalysed by UDP-N-acetylglucosamine diphosphorylase / glucose-1-phosphate thymidylyltransferase / UDP-N-acetylgalactosamine diphosphorylase / glucosamine-1-phosphate N-acetyltransferase / galactosamine-1-phosphate N-acetyltransferase: CFE53_04600.

## Modules complete in this genome
* UDP-ManNAcA biosynthesis, UDP-GlcNAc => UDP-ManNAcA (M01014)
